A KEGG organism pathway
Organism: Rhizobium lentis (Prokaryotes > Bacteria > Alphaproteobacteria > Rhizobium)
The steps and any description are KEGG's general ones. This genome's genes are matched to them by orthology.

[Reaction sequence 1]
1) D-Glucose 1-phosphate => ADP-glucose. ATP + D-Glucose 1-phosphate <=> Diphosphate + ADP-glucose (R00948, EC 2.7.7.27). Catalysed by glucose-1-phosphate adenylyltransferase: glgC (J0663_05920).
2) ADP-glucose => Amylose. ADP-glucose + Amylose <=> ADP + Amylose (R02421, EC 2.4.1.21). Catalysed by starch synthase: glgA (J0663_05925).
3) Amylose <=> Starch (R02110, EC 2.4.1.18). Catalysed by 1,4-alpha-glucan branching enzyme: glgB (J0663_05915), glgB (J0663_23315).
4) Starch => Maltodextrin. Starch + n H2O <=> (n+1) Maltodextrin (R11261, EC 3.2.1.68). Catalysed by isoamylase: glgX (J0663_27875).
5) Maltodextrin <=> 1-alpha-D-[(1->4)-alpha-D-Glucosyl](n-1)-alpha-D-glucopyranoside (R01824, EC 5.4.99.15). Catalysed by (1->4)-alpha-D-glucan 1-alpha-D-glucosylmutase: treY (J0663_26625).
6) 1-alpha-D-[(1->4)-alpha-D-Glucosyl](n-1)-alpha-D-glucopyranoside => alpha,alpha-Trehalose. 1-alpha-D-[(1->4)-alpha-D-Glucosyl](n-1)-alpha-D-glucopyranoside + H2O <=> alpha,alpha-Trehalose + Maltodextrin (R11256, EC 3.2.1.141). Catalysed by maltooligosyltrehalose trehalohydrolase: treZ (J0663_04115), treZ (J0663_23255).

[Reaction sequence 2]
1) Starch => D-Glucose 1-phosphate. Starch + Orthophosphate <=> Amylose + D-Glucose 1-phosphate (R02111, EC 2.4.1.1). Catalysed by glycogen phosphorylase: J0663_05910; 4-alpha-glucanotransferase: malQ (J0663_23250); glycogen debranching enzyme: glgX (J0663_05935).
2) D-Glucose 1-phosphate <=> D-Glucose 6-phosphate (R08639, EC 5.4.2.2). Catalysed by phosphoglucomutase: J0663_05930.

[Further reactions]
- D-Glucose 1-phosphate => UDP-glucose. UTP + D-Glucose 1-phosphate <=> Diphosphate + UDP-glucose (R00289, EC 2.7.7.9). Catalysed by UTP--glucose-1-phosphate uridylyltransferase: galU (J0663_05700).
- D-Glucose 1-phosphate => CDP-glucose. CTP + D-Glucose 1-phosphate <=> Diphosphate + CDP-glucose (R00956, EC 2.7.7.33). Catalysed by glucose-1-phosphate cytidylyltransferase: rfbF (J0663_09875).
- D-Glucose => D-Glucose 6-phosphate. ATP + D-Glucose <=> ADP + D-Glucose 6-phosphate (R00299, EC 2.7.1.2). Catalysed by glucokinase: J0663_09545, J0663_24345; glucokinase: J0663_24545.
- D-Glucose 6-phosphate <=> D-Fructose 6-phosphate (R00771, EC 5.3.1.9). Catalysed by glucose-6-phosphate isomerase: pgi (J0663_11130).
- UDP-glucose + D-Glucose 6-phosphate => alpha,alpha'-Trehalose 6-phosphate. UDP-glucose + alpha-D-Glucose 6-phosphate <=> UDP + alpha,alpha'-Trehalose 6-phosphate (R02737, EC 2.4.1.15). Catalysed by trehalose 6-phosphate synthase: otsA (J0663_11110).
- alpha,alpha'-Trehalose 6-phosphate => alpha,alpha-Trehalose. alpha,alpha'-Trehalose 6-phosphate + H2O <=> alpha,alpha-Trehalose + Orthophosphate (R02778, EC 3.1.3.12). Catalysed by trehalose 6-phosphate phosphatase: otsB (J0663_29670).
- alpha-Maltose 1-phosphate => Amylose. alpha-Maltose 1-phosphate + Amylose(n) <=> Orthophosphate + Amylose(n+2) (R09994, EC 2.4.99.16). Catalysed by starch synthase (maltosyl-transferring): J0663_23325.
- Cellobiose => D-Glucose. Cellobiose + H2O <=> 2 D-Glucose (R00306, EC 3.2.1.21). Catalysed by beta-glucosidase: J0663_24175.
- Cellobiose => D-Glucose 1-phosphate + D-Glucose. Cellobiose + Orthophosphate <=> D-Glucose 1-phosphate + D-Glucose (R00952, EC 2.4.1.20). Catalysed by cellobiose phosphorylase: J0663_13840.
- Cellulose => Cellodextrin. Cellulose + H2O <=> Cellulose + Cellodextrin (R11307, EC 3.2.1.4). Catalysed by endoglucanase: J0663_09030, J0663_09825.
- Cellodextrin => Cellobiose + D-Glucose. Cellodextrin + (n-2) H2O <=> (n-2) D-Glucose + Cellobiose (R02887, EC 3.2.1.21). Catalysed by beta-glucosidase: J0663_24175.
- Cellodextrin <=> Cellobiose (R11308, EC 3.2.1.4). Catalysed by endoglucanase: J0663_09030, J0663_09825.
- Starch => D-Glucose. Starch + H2O <=> D-Glucose + Starch (R01790, EC 3.2.1.3). Catalysed by glucoamylase: J0663_24005.
- Starch <=> Dextrin + Maltose (R02112, EC 3.2.1.1). Catalysed by maltose alpha-D-glucosyltransferase / alpha-amylase: J0663_04135, J0663_20815, treS (J0663_23320).
- Maltose => D-Glucose. Maltose + H2O <=> 2 D-Glucose (R00028, EC 3.2.1.20). Catalysed by alpha-glucosidase: J0663_02980, J0663_12295.
- Maltose <=> alpha,alpha-Trehalose (R01557, EC 5.4.99.16). Catalysed by maltose alpha-D-glucosyltransferase / alpha-amylase: J0663_04135, J0663_20815, treS.
- Maltose => D-Glucose + Amylose. Amylose + n D-Glucose <=> n Maltose (R05196, EC 2.4.1.25). Catalysed by 4-alpha-glucanotransferase: malQ.
- Dextrin => D-Glucose. Dextrin + H2O <=> D-Glucose + Dextrin (R01791, EC 3.2.1.3). Catalysed by glucoamylase: J0663_24005.
- Maltodextrin => Maltose. Maltodextrin + H2O <=> Maltose (R11262, EC 3.2.1.1). Catalysed by maltose alpha-D-glucosyltransferase / alpha-amylase: J0663_04135, J0663_20815, treS.
- Sucrose => D-Glucose + D-Fructose. Sucrose + H2O <=> D-Fructose + D-Glucose (R00801, EC 3.2.1.20, 3.2.1.26). Catalysed by alpha-glucosidase: J0663_02980, J0663_12295; beta-fructofuranosidase: J0663_25140, J0663_28950.
- D-Fructose => D-Fructose 6-phosphate. ATP + D-Fructose <=> ADP + D-Fructose 6-phosphate (R00760, EC 2.7.1.4). Catalysed by fructokinase: J0663_11105.
- Sucrose 6-phosphate => D-Fructose + D-Glucose 6-phosphate. Sucrose 6-phosphate + H2O <=> D-Fructose + D-Glucose 6-phosphate (R03921, EC 3.2.1.26). Catalysed by beta-fructofuranosidase: J0663_25140, J0663_28950.
- UDP-glucose => Cellulose. UDP-glucose + Cellulose <=> UDP + Cellulose (R02889, EC 2.4.1.12). Catalysed by cellulose synthase (UDP-forming): bcsA (J0663_16635).
- beta-D-Glucoside => D-Glucose. beta-D-Glucoside + H2O <=> D-Glucose + ROH (R03527, EC 3.2.1.21). Catalysed by beta-glucosidase: J0663_24175.

This pathway is Starch and sucrose metabolism - Rhizobium lentis.
KEGG pathway rln00500
Class: Metabolism > Carbohydrate metabolism

[Modules complete in this genome]
- Trehalose biosynthesis, D-glucose-1P => trehalose (M00565)
- Glycogen degradation, glycogen => glucose-6P (M00855)
- Glycogen biosynthesis, glucose-1P => glycogen/starch (M00854)
